Alanine and Aspartate Metabolism in Rhodoferax antarcticus DSM 24876
Subsystem of EMBL GEMs Rhodoferax antarcticus DSM 24876, a genome-scale metabolic model of Rhodoferax antarcticus DSM 24876. It holds 11 reactions and 12 genes.
The model file names no subsystems; reactions are grouped by the subsystem or pathway that their identifiers have in BiGG, VMH, KEGG or MetaCyc, so a group may be only a fragment of its pathway.

- L-Alanine <-> D-Alanine in the cytosol. Alanine racemase (EC 5.1.1.1), encoded by WP_075586096.1.
- 2-Oxoglutarate + L-Alanine <-> L-Glutamate + Pyruvate in the cytosol. L-alanine transaminase (EC 2.6.1.2), encoded by WP_075587367.1 or WP_075587741.1.
- 2-Oxoglutarate + L-Aspartate <-> L-Glutamate + Oxaloacetate in the cytosol. Aspartate transaminase (EC 2.6.1.1), encoded by WP_075585044.1 or WP_075587367.1 or WP_075587492.1 or WP_075587741.1.
- L-Alanine + Oxaloacetate <-> L-Aspartate + Pyruvate in the cytosol. E L-alanine-alpha-keto acid aminotransferase (EC 2.6.1.12), encoded by WP_075585702.1.
- L-Aspartate + ATP + L-Glutamine + H2O -> AMP + L-Asparagine + L-Glutamate + H+ + Diphosphate in the cytosol. Asparagine synthase (glutamine-hydrolysing) (EC 6.3.5.4), encoded by WP_075585640.1 or WP_075586757.1.
- L-Asparagine + H2O -> L-Aspartate + Ammonium in the cytosol. L-asparaginase (EC 3.5.1.38), encoded by WP_075587231.1.
- L-Aspartate + ATP + Ammonium -> AMP + L-Asparagine + H+ + Diphosphate in the cytosol. Asparagine synthetase (EC 6.3.1.1), encoded by WP_075587231.1.
- L-Aspartate + H2O + O2 -> Hydrogen peroxide + Ammonium + Oxaloacetate in the cytosol. L-aspartate oxidase (EC 1.4.3.2), encoded by WP_075588135.1.
- L-Aspartate -> Fumarate + Ammonium in the cytosol. L-aspartase (EC 4.3.1.1), encoded by WP_075587557.1.
- 4-Phospho-L-aspartate + H+ + Nicotinamide adenine dinucleotide phosphate - reduced -> L-Aspartate 4-semialdehyde + Nicotinamide adenine dinucleotide phosphate + Phosphate in the cytosol. Aspartate semialdehyde dehydrogenase  irreversible (EC 1.2.1.11), encoded by WP_075586501.1.
- L-Asparagine + H2O -> L-Aspartate + Ammonium in the periplasm. L-asparaginase (EC 3.5.1.38), encoded by WP_075587231.1.

Genes: WP_075586096.1, WP_075587367.1, WP_075587741.1, WP_075586501.1, WP_075587231.1, WP_075585640.1, WP_075586757.1, WP_075588135.1, WP_075587557.1, WP_075585044.1, WP_075587492.1, WP_075585702.1